Organism: Oryza glaberrima
Source: PlantRegMap (part 5 of 11)

Genes with the motif in their promoter, continued:
ORGLA04G0234600, ORGLA06G0089100, ORGLA06G0066400, EPlOGLG00000028652, ORGLA01G0192900, ORGLA03G0103900, ORGLA07G0251000, ORGLA06G0004500, ORGLA09G0085000, EPlOGLG00000013864, EPlOGLG00000018623, ORGLA07G0023300, EPlOGLG00000034039, ORGLA11G0217300, EPlOGLG00000001042, ORGLA02G0308700, ORGLA03G0018000, ORGLA11G0166900, ORGLA03G0221600, ORGLA12G0142200, ORGLA11G0213500, EPlOGLG00000034080, ORGLA01G0253800, EPlOGLG00000012905, ORGLA02G0070800,
EPlOGLG00000003761, ORGLA11G0017900, EPlOGLG00000000977, ORGLA03G0403500, ORGLA06G0035500, ORGLA01G0220100, ORGLA03G0135700, ORGLA01G0394100, ORGLA06G0248000, ORGLA11G0171700, ORGLA01G0295900, ORGLA03G0071900, ORGLA04G0194700, ORGLA09G0173700, ORGLA05G0126000, EPlOGLG00000001395, ORGLA04G0116200, ORGLA04G0137700, ORGLA02G0226800, EPlOGLG00000037147, ORGLA01G0318800, EPlOGLG00000001976, ORGLA06G0108900, EPlOGLG00000017874, ORGLA11G0171300,
ORGLA03G0097700, ORGLA06G0170200, EPlOGLG00000019485, ORGLA12G0040400, ORGLA12G0062100, EPlOGLG00000030584, ORGLA03G0067300, ORGLA11G0007600, EPlOGLG00000028714, ORGLA03G0104900, ORGLA05G0071100, ORGLA06G0011900, EPlOGLG00000017944, ORGLA12G0166700, ORGLA08G0188100, EPlOGLG00000004057, ORGLA09G0026200, ORGLA08G0146000, ORGLA05G0105200, EPlOGLG00000009605, ORGLA02G0270100, ORGLA03G0307000, ORGLA02G0068900, ORGLA03G0003600, ORGLA03G0105200,
EPlOGLG00000025070, ORGLA03G0014100, EPlOGLG00000034206, ORGLA10G0082800, ORGLA03G0190000, ORGLA01G0058700, EPlOGLG00000022448, ORGLA03G0305800, ORGLA07G0243300, ORGLA02G0052500, EPlOGLG00000024835, ORGLA11G0169300, ORGLA03G0350900, EPlOGLG00000030799, ORGLA07G0225300, ORGLA02G0060300, ORGLA08G0033300, ORGLA02G0301400, ORGLA12G0011800, ORGLA01G0023700, EPlOGLG00000036949, ORGLA01G0228200, ORGLA06G0081100, EPlOGLG00000021098, ORGLA02G0322100,
EPlOGLG00000032225, ORGLA03G0382200, EPlOGLG00000023440, ORGLA03G0278300, EPlOGLG00000018603, ORGLA06G0145400, ORGLA01G0049700, ORGLA05G0189400, EPlOGLG00000034100, ORGLA01G0154000, EPlOGLG00000034522, ORGLA08G0012100, ORGLA10G0004500, ORGLA01G0130600, ORGLA07G0077400, ORGLA08G0229500, ORGLA07G0258900, ORGLA03G0261100, EPlOGLG00000035917, ORGLA03G0189800, ORGLA06G0058100, ORGLA02G0255600, EPlOGLG00000032680, ORGLA01G0222800, ORGLA10G0107300,
ORGLA11G0061300, ORGLA03G0159000, ORGLA02G0315200, ORGLA07G0042300, ORGLA10G0011800, ORGLA01G0199400, ORGLA10G0133600, ORGLA02G0241900, EPlOGLG00000029553, ORGLA12G0155100, EPlOGLG00000018846, ORGLA05G0030000, EPlOGLG00000015841, EPlOGLG00000025571, ORGLA10G0109600, ORGLA10G0119100, EPlOGLG00000020531, ORGLA03G0385600, EPlOGLG00000038236, ORGLA04G0030400, ORGLA08G0202800, ORGLA01G0290200, ORGLA03G0365800, ORGLA06G0173400, EPlOGLG00000024455,
EPlOGLG00000018632, ORGLA03G0220400, ORGLA06G0027600, EPlOGLG00000039665, ORGLA09G0118400, EPlOGLG00000008094, ORGLA04G0256200, EPlOGLG00000010106, EPlOGLG00000010078, ORGLA05G0175900, EPlOGLG00000032551, EPlOGLG00000031684, ORGLA01G0081200, EPlOGLG00000001836, EPlOGLG00000034918, ORGLA01G0226100, EPlOGLG00000035915, ORGLA12G0031300, ORGLA01G0196200, ORGLA10G0130400, ORGLA02G0145500, ORGLA07G0249400, ORGLA11G0100400, EPlOGLG00000020215, ORGLA05G0172100,
ORGLA11G0054000, ORGLA10G0115900, ORGLA10G0144500, ORGLA06G0290100, EPlOGLG00000035900, ORGLA12G0004300, ORGLA10G0136700, ORGLA03G0363300, EPlOGLG00000033566, ORGLA09G0099300, ORGLA04G0041800, EPlOGLG00000034487, ORGLA05G0181100, ORGLA11G0156500, ORGLA12G0054900, ORGLA01G0158800, ORGLA09G0000500, ORGLA05G0044400, ORGLA09G0058900, ORGLA03G0297800, ORGLA07G0095700, ORGLA03G0340600, ORGLA10G0130100, ORGLA10G0012100, ORGLA04G0159400,
EPlOGLG00000015404, ORGLA01G0262200, ORGLA03G0337300, EPlOGLG00000001869, ORGLA12G0021600, EPlOGLG00000014431, ORGLA03G0408500, ORGLA05G0087800, ORGLA05G0130900, ORGLA01G0055900, EPlOGLG00000032421, ORGLA05G0035900, ORGLA11G0019300, ORGLA11G0024700, ORGLA02G0175900, ORGLA10G0022300, EPlOGLG00000035024, ORGLA03G0018200, ORGLA07G0071200, EPlOGLG00000031770, ORGLA01G0008300, ORGLA01G0044800, ORGLA08G0137600, ORGLA05G0157100, ORGLA01G0407900,
EPlOGLG00000019122, ORGLA02G0320500, ORGLA12G0204800, ORGLA12G0135500, ORGLA01G0279800, ORGLA05G0116800, ORGLA02G0131400, ORGLA10G0097400, ORGLA12G0126100, ORGLA02G0210100, ORGLA12G0206000, ORGLA07G0121600, EPlOGLG00000033423, EPlOGLG00000001829, ORGLA01G0030800, ORGLA11G0135200, ORGLA03G0077700, ORGLA07G0089000, ORGLA04G0114100, ORGLA12G0086900, ORGLA01G0087200, ORGLA04G0219900, ORGLA07G0050400, ORGLA01G0149200, ORGLA03G0405700,
ORGLA10G0165400, ORGLA03G0318700, EPlOGLG00000008870, ORGLA01G0092500, ORGLA02G0014700, ORGLA04G0197200, ORGLA04G0085500, ORGLA05G0150800, EPlOGLG00000037655, ORGLA04G0158000, ORGLA02G0265500, EPlOGLG00000033117, ORGLA04G0216400, EPlOGLG00000016981, ORGLA08G0201900, ORGLA12G0132700, EPlOGLG00000032417, ORGLA12G0201500, ORGLA02G0304700, EPlOGLG00000007244, ORGLA12G0001400, ORGLA02G0155500, ORGLA09G0008700, ORGLA06G0089800, ORGLA06G0118800,
ORGLA01G0398900, EPlOGLG00000004111, ORGLA11G0147600, EPlOGLG00000007614, ORGLA01G0352200, ORGLA02G0324200, ORGLA12G0098800, ORGLA03G0346500, ORGLA04G0173100, ORGLA07G0066400, EPlOGLG00000019953, ORGLA09G0054500, EPlOGLG00000027045, ORGLA04G0254600, ORGLA07G0151900, ORGLA03G0302100, ORGLA06G0093100, ORGLA07G0011400, ORGLA12G0168800, ORGLA03G0075600, EPlOGLG00000037396, EPlOGLG00000002514, ORGLA02G0323000, ORGLA02G0212400, EPlOGLG00000032605,
ORGLA06G0087500, ORGLA12G0059400, ORGLA06G0087600, ORGLA01G0110200, ORGLA08G0117200, ORGLA03G0086800, ORGLA12G0079100, ORGLA01G0332500, ORGLA04G0249300, ORGLA01G0272500, ORGLA01G0399400, ORGLA09G0016300, EPlOGLG00000031718, EPlOGLG00000037825, ORGLA09G0127100, ORGLA01G0320000, ORGLA12G0148900, ORGLA01G0010000, EPlOGLG00000005676, EPlOGLG00000002700, ORGLA01G0356700, ORGLA11G0015100, ORGLA06G0075600, EPlOGLG00000013671, ORGLA06G0136800,
ORGLA01G0399300, EPlOGLG00000020240, ORGLA07G0240800, EPlOGLG00000014193, ORGLA11G0157400, ORGLA08G0219900, ORGLA06G0229500, ORGLA01G0333800, EPlOGLG00000020114, ORGLA07G0165600, ORGLA08G0005800, ORGLA05G0135800, EPlOGLG00000034482, ORGLA10G0054900, EPlOGLG00000036171, ORGLA07G0235200, ORGLA01G0163100, EPlOGLG00000018820, EPlOGLG00000022584, ORGLA04G0197800, EPlOGLG00000031555, ORGLA01G0108700, EPlOGLG00000035912, ORGLA03G0104700, ORGLA01G0146800,
EPlOGLG00000020967, ORGLA07G0216800, ORGLA11G0039600, ORGLA06G0148200, EPlOGLG00000040972, ORGLA11G0165600, EPlOGLG00000032722, EPlOGLG00000033369, ORGLA02G0193900, EPlOGLG00000024461, ORGLA07G0087700, ORGLA03G0133300, ORGLA01G0012100, ORGLA07G0262700, ORGLA12G0131300, ORGLA01G0120500, ORGLA01G0298000, ORGLA07G0196700, ORGLA02G0071800, EPlOGLG00000039788, ORGLA05G0109100, ORGLA06G0223800, EPlOGLG00000014134, ORGLA01G0100200, ORGLA02G0104600,
ORGLA07G0199700, ORGLA03G0002400, EPlOGLG00000015040, ORGLA02G0021100, ORGLA05G0063000, ORGLA12G0161400, ORGLA03G0262400, ORGLA08G0032100, ORGLA02G0090000, ORGLA10G0073800, ORGLA07G0001800, ORGLA05G0142000, EPlOGLG00000001442, ORGLA03G0338200, ORGLA07G0240100, ORGLA06G0200100, ORGLA04G0153800, ORGLA05G0125400, ORGLA03G0064500, ORGLA09G0114200, ORGLA01G0346100, ORGLA03G0163100, ORGLA11G0031000, ORGLA02G0267300, EPlOGLG00000012344,
ORGLA10G0028700, ORGLA07G0112600, ORGLA05G0027800, EPlOGLG00000021707, ORGLA05G0109400, ORGLA04G0256600, EPlOGLG00000009602, EPlOGLG00000026503, EPlOGLG00000037280, ORGLA03G0080100, EPlOGLG00000018520, EPlOGLG00000021199, ORGLA03G0007200, ORGLA10G0034600, ORGLA09G0126800, ORGLA01G0392800, ORGLA11G0050900, ORGLA05G0142600, ORGLA11G0080500, EPlOGLG00000014101, ORGLA05G0129100, EPlOGLG00000001662, EPlOGLG00000002272, EPlOGLG00000032226, ORGLA06G0079600,
ORGLA07G0209500, ORGLA04G0209600, ORGLA11G0055900, EPlOGLG00000007509, ORGLA02G0161900, ORGLA10G0063200, ORGLA02G0331600, ORGLA04G0218300, EPlOGLG00000037621, ORGLA01G0325400, EPlOGLG00000024091, ORGLA11G0042800, EPlOGLG00000035519, ORGLA06G0186900, EPlOGLG00000032475, EPlOGLG00000034030, ORGLA11G0167300, ORGLA01G0050200, ORGLA02G0244600, EPlOGLG00000019772, ORGLA01G0038500, ORGLA07G0043600, ORGLA06G0039600, EPlOGLG00000021153, EPlOGLG00000040432,
EPlOGLG00000025465, ORGLA10G0145600, ORGLA10G0045100, ORGLA11G0052800, ORGLA10G0079300, EPlOGLG00000034243, ORGLA04G0012900, EPlOGLG00000020059, EPlOGLG00000001957, EPlOGLG00000013637, ORGLA11G0173300, ORGLA03G0009000, ORGLA10G0163400, ORGLA06G0188400, ORGLA09G0134100, ORGLA01G0216800, ORGLA07G0001100, ORGLA03G0360900, ORGLA02G0066600, EPlOGLG00000024179, ORGLA06G0044000, EPlOGLG00000032076, ORGLA07G0066800, ORGLA11G0074000, EPlOGLG00000019625,
ORGLA05G0116700, ORGLA11G0097500, EPlOGLG00000010492, ORGLA01G0106800, ORGLA05G0214800, ORGLA12G0072500, EPlOGLG00000019932, ORGLA04G0068400, EPlOGLG00000024163, ORGLA11G0035800, ORGLA05G0039100, ORGLA03G0282500, EPlOGLG00000033827, ORGLA08G0058100, EPlOGLG00000019943, EPlOGLG00000014705, EPlOGLG00000027027, ORGLA04G0270800, ORGLA04G0253800, ORGLA03G0345900, ORGLA02G0329400, EPlOGLG00000023218, ORGLA03G0230300, EPlOGLG00000038158, EPlOGLG00000029812,
ORGLA07G0220700, EPlOGLG00000034096, ORGLA01G0181400, EPlOGLG00000002351, ORGLA06G0068900, ORGLA09G0030100, ORGLA11G0218100, EPlOGLG00000035885, ORGLA02G0026100, ORGLA06G0196900, EPlOGLG00000028624, ORGLA03G0238400, ORGLA03G0115500, EPlOGLG00000018226, ORGLA05G0097200, ORGLA04G0199600, EPlOGLG00000014889, EPlOGLG00000026814, ORGLA01G0030600, ORGLA02G0161300, ORGLA04G0228100, ORGLA02G0255300, EPlOGLG00000009586, ORGLA01G0392900, ORGLA04G0098700,
ORGLA08G0053900, ORGLA11G0128500, ORGLA02G0068000, ORGLA03G0374600, ORGLA03G0312500, ORGLA03G0286300, ORGLA05G0182700, ORGLA09G0165400, ORGLA04G0239000, ORGLA01G0075200, ORGLA07G0202800, ORGLA01G0041500, ORGLA06G0211300, ORGLA03G0127000, EPlOGLG00000034339, EPlOGLG00000031734, ORGLA03G0229100, ORGLA10G0029900, ORGLA11G0073400, ORGLA12G0043300, ORGLA02G0340100, ORGLA02G0015900, EPlOGLG00000033673, ORGLA07G0161800, ORGLA10G0007000,
ORGLA03G0123000, EPlOGLG00000024654, ORGLA06G0165600, EPlOGLG00000029539, ORGLA01G0334900, ORGLA07G0249900, ORGLA08G0179800, EPlOGLG00000004665, EPlOGLG00000028509, ORGLA11G0159400, ORGLA06G0138900, ORGLA08G0166000, ORGLA02G0258500, EPlOGLG00000041020, ORGLA05G0150200, ORGLA03G0300600, ORGLA07G0191700, ORGLA11G0060100, ORGLA08G0142700, ORGLA07G0019900, ORGLA12G0044100, ORGLA01G0283000, ORGLA03G0009200, EPlOGLG00000024506, ORGLA09G0145600,
ORGLA12G0203400, ORGLA07G0143300, ORGLA01G0044600, ORGLA03G0375300, ORGLA06G0025200, ORGLA02G0112000, ORGLA08G0199800, EPlOGLG00000028889, ORGLA08G0159500, ORGLA07G0052100, ORGLA04G0000100, ORGLA02G0059000, ORGLA06G0161500, ORGLA01G0179500, ORGLA06G0182000, ORGLA12G0155200, ORGLA09G0142700, ORGLA01G0352400, ORGLA01G0041100, ORGLA01G0098300, ORGLA07G0066500, ORGLA10G0129900, ORGLA09G0124900, ORGLA01G0357900, ORGLA09G0130300,
ORGLA05G0138000, ORGLA02G0305300, ORGLA07G0039300, EPlOGLG00000018936, ORGLA05G0151200, ORGLA02G0127300, ORGLA05G0245000, ORGLA06G0089900, ORGLA03G0133500, EPlOGLG00000013187, ORGLA02G0014800, ORGLA12G0145800, ORGLA01G0121700, ORGLA09G0113300, ORGLA09G0128500, ORGLA09G0087000, ORGLA09G0162800, ORGLA01G0196300, ORGLA09G0005200, ORGLA11G0178800, ORGLA11G0046000, EPlOGLG00000036359, ORGLA06G0220800, ORGLA03G0104300, ORGLA07G0266200,
ORGLA06G0156700, EPlOGLG00000002624, EPlOGLG00000003849, EPlOGLG00000032547, EPlOGLG00000037393, ORGLA03G0278000, ORGLA09G0106200, EPlOGLG00000034310, ORGLA09G0115400, ORGLA06G0174100, ORGLA11G0096400, ORGLA03G0091700, ORGLA10G0057000, ORGLA08G0176200, ORGLA01G0386600, ORGLA05G0068600, EPlOGLG00000034419, ORGLA09G0024900, ORGLA03G0113100, ORGLA12G0016900, ORGLA05G0204000, ORGLA09G0182100, EPlOGLG00000004083, EPlOGLG00000018567, ORGLA01G0052900,
EPlOGLG00000011513, EPlOGLG00000001387, ORGLA10G0116500, ORGLA04G0019200, EPlOGLG00000013197, ORGLA08G0164700, ORGLA05G0072600, ORGLA06G0238700, ORGLA11G0145000, EPlOGLG00000030203, ORGLA09G0041200, ORGLA03G0323500, ORGLA07G0256900, ORGLA06G0230800, ORGLA03G0309500, ORGLA06G0175100, ORGLA03G0393900, ORGLA03G0099800, ORGLA05G0115700, EPlOGLG00000032651, ORGLA01G0179300, ORGLA06G0027500, EPlOGLG00000027494, EPlOGLG00000020051, ORGLA01G0224900,
ORGLA06G0120500, EPlOGLG00000020003, ORGLA11G0008600, EPlOGLG00000036396, ORGLA03G0063300, ORGLA08G0074300, ORGLA04G0228800, EPlOGLG00000023633, EPlOGLG00000016546, ORGLA04G0132800, EPlOGLG00000024462, ORGLA06G0228100, ORGLA01G0316100, ORGLA10G0125300, ORGLA03G0384600, EPlOGLG00000027929, ORGLA01G0359100, ORGLA02G0170900, ORGLA08G0155500, ORGLA06G0179500, ORGLA04G0090100, EPlOGLG00000020162, ORGLA04G0046900, ORGLA06G0130100, ORGLA07G0156500,
ORGLA11G0087200, ORGLA07G0192900, ORGLA05G0050500, ORGLA01G0382600, EPlOGLG00000012013, ORGLA11G0146900, ORGLA07G0027000, EPlOGLG00000020255, ORGLA01G0245500, ORGLA12G0045300, ORGLA05G0077700, ORGLA12G0072000, ORGLA01G0351500, ORGLA03G0168600, EPlOGLG00000020073, EPlOGLG00000026801, ORGLA07G0137100, EPlOGLG00000032427, EPlOGLG00000033771, EPlOGLG00000004324, ORGLA11G0184900, EPlOGLG00000006915, EPlOGLG00000025267, ORGLA03G0070800, ORGLA11G0071600,
EPlOGLG00000031590, ORGLA06G0215500, ORGLA03G0364900, EPlOGLG00000019880, ORGLA11G0140800, EPlOGLG00000010491, EPlOGLG00000033785, ORGLA11G0164900, ORGLA05G0239500, EPlOGLG00000024261, ORGLA01G0363500, ORGLA07G0118600, ORGLA11G0123400, ORGLA08G0101700, ORGLA08G0162100, ORGLA03G0412300, EPlOGLG00000020344, ORGLA09G0136100, ORGLA11G0181100, ORGLA07G0126800, ORGLA07G0155000, EPlOGLG00000034092, ORGLA01G0347200, ORGLA03G0329200, ORGLA12G0090400,
EPlOGLG00000020248, EPlOGLG00000040753, EPlOGLG00000034060, EPlOGLG00000001823, ORGLA04G0177100, ORGLA04G0262400, EPlOGLG00000024982, EPlOGLG00000004539, ORGLA08G0179900, ORGLA05G0083100, ORGLA02G0253800, EPlOGLG00000020861, ORGLA08G0008900, ORGLA09G0116200, ORGLA09G0141600, ORGLA03G0214500, ORGLA03G0215200, ORGLA01G0116700, ORGLA07G0030800, ORGLA12G0129900, ORGLA04G0116300, ORGLA03G0227900, EPlOGLG00000020500, ORGLA04G0099300, ORGLA02G0292300,
EPlOGLG00000028341, ORGLA06G0040700, ORGLA07G0230200, EPlOGLG00000013458, ORGLA03G0287600, ORGLA08G0042500, EPlOGLG00000033755, EPlOGLG00000026066, ORGLA02G0167200, ORGLA05G0225300, ORGLA07G0053300, ORGLA01G0025100, ORGLA11G0007700, ORGLA01G0023400, EPlOGLG00000031404, ORGLA12G0155700, ORGLA04G0041700, ORGLA08G0057300, ORGLA08G0067100, ORGLA01G0050600, ORGLA01G0179700, ORGLA06G0286300, ORGLA11G0072500, ORGLA08G0119200, EPlOGLG00000005901,
ORGLA01G0107400, ORGLA03G0006200, ORGLA07G0110400, ORGLA07G0187700, ORGLA05G0126800, ORGLA07G0050500, ORGLA04G0092600, ORGLA02G0238600, ORGLA07G0161500, ORGLA03G0365600, ORGLA10G0123800, ORGLA02G0301500, ORGLA05G0167900, ORGLA03G0339600, ORGLA06G0088200, ORGLA01G0280500, ORGLA09G0004400, ORGLA09G0077700, ORGLA03G0375400, ORGLA06G0009700, EPlOGLG00000019004, ORGLA03G0063500, ORGLA05G0089100, ORGLA01G0117700, EPlOGLG00000008473,
ORGLA02G0229700, ORGLA08G0093300, ORGLA01G0121800, ORGLA03G0417100, ORGLA02G0088400, ORGLA05G0044000, ORGLA03G0343100, ORGLA07G0095300, ORGLA05G0027900, ORGLA11G0105300, ORGLA10G0092600, ORGLA04G0085400, ORGLA02G0045800, ORGLA01G0391100, ORGLA02G0103900, EPlOGLG00000031487, ORGLA08G0118800, ORGLA07G0182800, EPlOGLG00000014845, ORGLA08G0223600, ORGLA04G0134800, EPlOGLG00000001753, ORGLA01G0184800, ORGLA05G0243600, ORGLA06G0186600,
ORGLA04G0106500, ORGLA11G0127000, ORGLA07G0128100, ORGLA02G0083300, ORGLA11G0183200, EPlOGLG00000033431, EPlOGLG00000038895, ORGLA09G0045300, ORGLA01G0001500, ORGLA05G0064300, EPlOGLG00000013051, ORGLA07G0145300, EPlOGLG00000010097, ORGLA01G0308700, ORGLA03G0218600, ORGLA08G0165500, ORGLA11G0014300, ORGLA02G0207700, EPlOGLG00000026821, EPlOGLG00000001610, EPlOGLG00000003829, ORGLA08G0039600, ORGLA10G0037600, ORGLA03G0167600, ORGLA03G0309900,
ORGLA06G0185900, ORGLA06G0095300, ORGLA03G0100300, ORGLA10G0085300, ORGLA10G0122000, ORGLA12G0130900, EPlOGLG00000029695, ORGLA12G0130800, ORGLA09G0060600, ORGLA09G0160200, ORGLA07G0150300, EPlOGLG00000011462, ORGLA05G0059400, ORGLA02G0173000, EPlOGLG00000033933, ORGLA10G0098600, ORGLA08G0018000, EPlOGLG00000015949, ORGLA08G0186900, ORGLA09G0028600, ORGLA04G0044000, EPlOGLG00000002558, EPlOGLG00000015174, ORGLA07G0006200, EPlOGLG00000020169,
ORGLA08G0215300, ORGLA05G0221000, ORGLA03G0170400, ORGLA03G0038400, ORGLA11G0028200, ORGLA02G0054800, EPlOGLG00000013200, EPlOGLG00000019043, ORGLA12G0059700, ORGLA12G0060200, EPlOGLG00000001868, ORGLA01G0411200, ORGLA08G0217000, ORGLA06G0288800, EPlOGLG00000010111, ORGLA03G0297100, EPlOGLG00000036978, ORGLA05G0144600, ORGLA12G0058800, ORGLA10G0031200, ORGLA02G0057700, EPlOGLG00000033479, ORGLA11G0115000, ORGLA02G0285500, EPlOGLG00000032343,
EPlOGLG00000019214, ORGLA11G0034400, ORGLA11G0180200, ORGLA04G0133900, ORGLA01G0184500, ORGLA11G0164800, EPlOGLG00000015190, ORGLA05G0042700, ORGLA05G0150400, EPlOGLG00000033476, ORGLA07G0100300, ORGLA01G0388600, ORGLA10G0048900, ORGLA09G0079600, ORGLA03G0195700, ORGLA03G0274600, EPlOGLG00000005102, ORGLA10G0112400, EPlOGLG00000036704, ORGLA07G0245000, ORGLA01G0007800, EPlOGLG00000011878, ORGLA01G0221000, EPlOGLG00000023942, ORGLA02G0213500,
ORGLA07G0177700, ORGLA11G0012100, EPlOGLG00000041068, ORGLA07G0061600, ORGLA01G0401000, EPlOGLG00000008099, ORGLA09G0035200, ORGLA06G0048200, ORGLA07G0171600, ORGLA06G0102100, EPlOGLG00000003116, ORGLA12G0163900, ORGLA09G0014200, ORGLA06G0222800, ORGLA01G0035900, ORGLA07G0219200, ORGLA07G0171500, ORGLA02G0025300, ORGLA03G0312000, ORGLA06G0229800, EPlOGLG00000040305, EPlOGLG00000009153, EPlOGLG00000034911, ORGLA08G0007100, ORGLA02G0193600,
ORGLA10G0088900, ORGLA02G0237700, EPlOGLG00000018608, EPlOGLG00000005546, ORGLA05G0014400, EPlOGLG00000019378, ORGLA11G0161800, EPlOGLG00000037171, ORGLA09G0166400, ORGLA11G0056000, ORGLA07G0006600, ORGLA04G0112600, EPlOGLG00000029225, EPlOGLG00000031818, EPlOGLG00000020094, ORGLA07G0085900, EPlOGLG00000002167, ORGLA06G0069700, ORGLA03G0206900, ORGLA08G0128900, ORGLA12G0123100, ORGLA05G0067000, ORGLA06G0074900, EPlOGLG00000029825, EPlOGLG00000009103,
ORGLA03G0046800, ORGLA01G0097000, ORGLA03G0339800, ORGLA02G0222500, ORGLA03G0089500, ORGLA05G0034700, EPlOGLG00000024576, ORGLA02G0187200, ORGLA03G0183300, ORGLA02G0107200, EPlOGLG00000025392, ORGLA08G0201800, ORGLA02G0103400, ORGLA08G0231400, ORGLA04G0263700, ORGLA11G0140700, ORGLA09G0059500, ORGLA01G0365900, ORGLA05G0207100, ORGLA03G0153300, ORGLA01G0361000, ORGLA11G0047900, ORGLA03G0071200, EPlOGLG00000016289, ORGLA11G0101400,
ORGLA06G0150400, ORGLA01G0047700, ORGLA01G0149500, ORGLA03G0013200, ORGLA01G0249600, ORGLA12G0075900, ORGLA04G0245300, EPlOGLG00000032717, ORGLA07G0048600, ORGLA07G0025000, ORGLA03G0373000, ORGLA08G0144600, ORGLA04G0141900, EPlOGLG00000032455, ORGLA08G0064000, ORGLA06G0293000, ORGLA01G0197500, ORGLA05G0089800, ORGLA12G0144500, ORGLA10G0085000, ORGLA02G0179000, EPlOGLG00000006478, EPlOGLG00000011073, EPlOGLG00000031465, ORGLA08G0157600,
ORGLA03G0351800, EPlOGLG00000004409, ORGLA05G0189300, EPlOGLG00000032255, ORGLA02G0174300, ORGLA11G0219900, ORGLA06G0278000, ORGLA09G0061900, ORGLA03G0131400, ORGLA07G0149200, ORGLA01G0110100, ORGLA03G0254300, ORGLA11G0091800, EPlOGLG00000012843, ORGLA07G0042600, ORGLA06G0298600, ORGLA03G0367700, ORGLA07G0156700, ORGLA12G0140800, ORGLA02G0033700, ORGLA06G0134000, ORGLA04G0098200, ORGLA08G0126700, ORGLA12G0047000, ORGLA02G0001700,
ORGLA03G0237800, EPlOGLG00000034532, ORGLA12G0162100, ORGLA02G0211500, EPlOGLG00000035842, ORGLA03G0229400, ORGLA04G0106400, ORGLA11G0165300, ORGLA12G0169500, ORGLA05G0204600, ORGLA04G0126900, EPlOGLG00000026976, ORGLA08G0137400, ORGLA01G0364100, ORGLA01G0303700, EPlOGLG00000011028, EPlOGLG00000016010, ORGLA03G0069500, EPlOGLG00000001503, EPlOGLG00000018902, ORGLA12G0142400, ORGLA01G0087600, ORGLA01G0209000, ORGLA08G0020700, ORGLA04G0144600,
EPlOGLG00000040418, ORGLA11G0081900, ORGLA04G0177300, EPlOGLG00000036414, ORGLA03G0043200, ORGLA03G0367200, ORGLA10G0014600, ORGLA09G0134200, EPlOGLG00000003094, EPlOGLG00000030231, ORGLA11G0037800, ORGLA05G0036900, ORGLA06G0139400, ORGLA01G0126400, ORGLA05G0149900, ORGLA05G0215600, ORGLA03G0019800, ORGLA02G0101800, ORGLA07G0183900, EPlOGLG00000020084, ORGLA03G0102600, ORGLA12G0108900, ORGLA12G0110600, ORGLA05G0089400, ORGLA06G0272900,
ORGLA06G0128800, ORGLA01G0331000, ORGLA07G0221100, ORGLA05G0237400, ORGLA03G0313100, EPlOGLG00000034051, ORGLA11G0068000, EPlOGLG00000012198, EPlOGLG00000021316, ORGLA02G0200700, EPlOGLG00000030322, ORGLA02G0097400, ORGLA01G0088800, ORGLA05G0234600, ORGLA04G0174800, ORGLA12G0129500, EPlOGLG00000040579, ORGLA07G0208700, ORGLA09G0053800, ORGLA02G0296300, ORGLA04G0185800, ORGLA01G0277900, ORGLA06G0171600, EPlOGLG00000020260, ORGLA09G0024400,
EPlOGLG00000034326, ORGLA05G0194100, ORGLA05G0060100, ORGLA07G0087400, EPlOGLG00000040860, ORGLA02G0173400, EPlOGLG00000031849, ORGLA03G0180600, ORGLA02G0173800, EPlOGLG00000029435, ORGLA02G0154100, EPlOGLG00000024961, ORGLA07G0090300, ORGLA01G0330400, ORGLA10G0067100, ORGLA10G0150300, EPlOGLG00000030039, ORGLA01G0141200, EPlOGLG00000018325, EPlOGLG00000003861, ORGLA08G0200700, ORGLA01G0202200, ORGLA05G0037900, ORGLA09G0047400, ORGLA07G0193000,
ORGLA01G0210000, EPlOGLG00000033818, ORGLA12G0075700, ORGLA04G0232300, ORGLA05G0055200, ORGLA09G0139000, EPlOGLG00000035246, ORGLA08G0133500, ORGLA08G0075100, ORGLA06G0155600, ORGLA01G0267000, ORGLA08G0012300, EPlOGLG00000027043, ORGLA12G0020800, ORGLA01G0098200, ORGLA02G0063200, ORGLA02G0326500, ORGLA05G0126300, EPlOGLG00000035795, ORGLA03G0026300, ORGLA01G0217500, ORGLA10G0033300, ORGLA10G0060200, ORGLA02G0336700, ORGLA04G0006300,
ORGLA03G0227800, EPlOGLG00000002195, ORGLA08G0144100, EPlOGLG00000019902, ORGLA02G0067300, ORGLA05G0134200, EPlOGLG00000011937, ORGLA10G0133100, ORGLA04G0211700, ORGLA09G0045400, ORGLA05G0201500, ORGLA07G0008400, EPlOGLG00000003868, ORGLA07G0032600, ORGLA11G0031100, EPlOGLG00000034471, ORGLA12G0040900, EPlOGLG00000032424, ORGLA10G0082500, ORGLA01G0185700, ORGLA09G0144600, ORGLA04G0233300, EPlOGLG00000001940, ORGLA12G0205500, ORGLA08G0001500,
ORGLA08G0215200, ORGLA01G0024900, ORGLA05G0139800, ORGLA01G0161400, ORGLA03G0299000, ORGLA03G0183000, EPlOGLG00000019538, ORGLA10G0011000, ORGLA11G0171100, ORGLA01G0057600, ORGLA08G0056000, EPlOGLG00000020257, ORGLA07G0224300, ORGLA03G0235900, ORGLA01G0077800, ORGLA02G0347600, EPlOGLG00000029759, ORGLA04G0042300, ORGLA10G0115800, ORGLA05G0090200, ORGLA12G0041700, ORGLA12G0018100, ORGLA04G0082200, EPlOGLG00000020276, ORGLA04G0243800,
ORGLA01G0231700, ORGLA11G0057900, EPlOGLG00000018455, ORGLA04G0278400, ORGLA09G0072000, ORGLA03G0337500, EPlOGLG00000000050, ORGLA03G0413900, ORGLA06G0023200, ORGLA05G0041700, ORGLA04G0150700, ORGLA12G0142800, EPlOGLG00000014526, ORGLA02G0145900, EPlOGLG00000018684, ORGLA04G0255700, ORGLA08G0022700, EPlOGLG00000018991, ORGLA09G0005400, ORGLA03G0201000, ORGLA04G0155700, ORGLA08G0156000, ORGLA05G0099200, ORGLA05G0107900, ORGLA07G0093000,
EPlOGLG00000016910, EPlOGLG00000039190, EPlOGLG00000005777, ORGLA03G0357700, ORGLA03G0193800, EPlOGLG00000009165, EPlOGLG00000016777, ORGLA05G0047800, ORGLA03G0166600, ORGLA05G0017700, ORGLA10G0030000, ORGLA08G0129900, EPlOGLG00000000854, ORGLA10G0024600, EPlOGLG00000002157, ORGLA03G0213200, ORGLA04G0104300, ORGLA04G0280300, EPlOGLG00000041077, ORGLA12G0051500, EPlOGLG00000006532, ORGLA03G0032900, EPlOGLG00000033964, EPlOGLG00000006319, ORGLA11G0157600,
ORGLA03G0028500, ORGLA09G0148500, ORGLA03G0358400, ORGLA03G0186600, ORGLA04G0102200, ORGLA01G0144800, ORGLA09G0158800, ORGLA06G0039500, ORGLA05G0013500, EPlOGLG00000030723, ORGLA09G0027900, ORGLA03G0364800, ORGLA05G0112800, ORGLA05G0212000, ORGLA11G0067800, EPlOGLG00000032212, ORGLA10G0062800, ORGLA01G0133200, ORGLA01G0061600, ORGLA01G0023000, ORGLA09G0150200, ORGLA08G0178100, ORGLA05G0145700, EPlOGLG00000010767, ORGLA10G0137500,
ORGLA02G0311100, ORGLA05G0196200, EPlOGLG00000011441, ORGLA03G0325500, ORGLA08G0223200, EPlOGLG00000007420, ORGLA02G0074500, EPlOGLG00000002111, EPlOGLG00000017485, ORGLA06G0134700, ORGLA04G0147600, ORGLA08G0008600, EPlOGLG00000039269, ORGLA02G0172900, ORGLA03G0297900, ORGLA01G0173200, ORGLA05G0223100, ORGLA12G0059600, ORGLA06G0079100, ORGLA04G0207100, EPlOGLG00000017408, ORGLA02G0237200, ORGLA05G0184600, EPlOGLG00000002119, ORGLA05G0171400,
ORGLA02G0188900, ORGLA07G0016900, ORGLA10G0067900, ORGLA02G0313200, ORGLA06G0049700, EPlOGLG00000025429, ORGLA06G0007500, EPlOGLG00000004170, ORGLA09G0159400, ORGLA04G0009800, ORGLA08G0000400, ORGLA04G0239200, EPlOGLG00000026943, ORGLA04G0201000, EPlOGLG00000027052, ORGLA09G0098500, ORGLA04G0002600, ORGLA03G0160500, ORGLA01G0058400, ORGLA02G0015800, EPlOGLG00000025388, ORGLA07G0054300, ORGLA08G0022500, EPlOGLG00000032409, EPlOGLG00000010276,
EPlOGLG00000030085, ORGLA03G0214100, ORGLA01G0048600, EPlOGLG00000005117, EPlOGLG00000002900, ORGLA03G0134000, ORGLA02G0312900, EPlOGLG00000025271, ORGLA06G0023600, ORGLA07G0211000, ORGLA07G0215000, ORGLA04G0004100, ORGLA03G0413000, EPlOGLG00000002584, ORGLA03G0112500, ORGLA01G0168300, ORGLA09G0090000, ORGLA08G0072700, EPlOGLG00000030637, ORGLA02G0037700, ORGLA02G0314500, ORGLA05G0213500, ORGLA08G0096300, ORGLA01G0386300, ORGLA03G0200900,
EPlOGLG00000032669, ORGLA01G0259600, ORGLA11G0018200, ORGLA04G0253900, ORGLA11G0175400, ORGLA12G0155500, ORGLA06G0090800, ORGLA04G0281800, EPlOGLG00000028694, ORGLA07G0192400, ORGLA07G0184600, ORGLA10G0063500, ORGLA03G0116100, ORGLA02G0112500, ORGLA11G0115100, EPlOGLG00000000827, ORGLA11G0042400, ORGLA01G0044100, ORGLA10G0139900, ORGLA05G0108500, ORGLA02G0274600, ORGLA12G0170400, ORGLA09G0086600, ORGLA03G0299300, ORGLA04G0025900,
EPlOGLG00000032604, EPlOGLG00000033776, ORGLA12G0170300, EPlOGLG00000014211, ORGLA03G0306600, ORGLA12G0062200, ORGLA01G0044300, ORGLA02G0155100, ORGLA04G0172400, ORGLA10G0096200, ORGLA04G0014400, ORGLA01G0264500, ORGLA03G0291800, ORGLA07G0195600, ORGLA07G0015100, ORGLA01G0058300, EPlOGLG00000004437, ORGLA04G0091800, ORGLA08G0134500, ORGLA04G0087100, ORGLA07G0214000, ORGLA04G0211100, EPlOGLG00000025435, ORGLA11G0214500, ORGLA07G0254900,
ORGLA05G0225800, ORGLA02G0299600, ORGLA01G0266100, ORGLA04G0169800, EPlOGLG00000036156, EPlOGLG00000034195, ORGLA03G0265000, ORGLA01G0240900, EPlOGLG00000032582, EPlOGLG00000007401, ORGLA10G0145800, ORGLA03G0035100, EPlOGLG00000030686, ORGLA03G0408000, EPlOGLG00000023332, ORGLA07G0008600, ORGLA05G0238900, EPlOGLG00000031471, ORGLA01G0285600, ORGLA08G0109100, ORGLA03G0205300, ORGLA07G0085800, ORGLA11G0169100, ORGLA06G0256200, EPlOGLG00000010760,
EPlOGLG00000029418, ORGLA02G0334200, ORGLA01G0061300, ORGLA02G0044000, EPlOGLG00000024535, EPlOGLG00000036237, ORGLA07G0053200, ORGLA12G0024700, ORGLA01G0218300, ORGLA12G0033100, ORGLA06G0158000, ORGLA03G0213700, ORGLA12G0029400, ORGLA09G0128100, EPlOGLG00000030806, EPlOGLG00000001788, ORGLA05G0189900, ORGLA03G0308600, ORGLA06G0083200, ORGLA06G0063000, ORGLA07G0156900, ORGLA05G0148800, ORGLA07G0223300, EPlOGLG00000039669, ORGLA04G0047100

Regulon: ORGLA05G0109500 targets
